Terpenoid backbone biosynthesis - Microbacterium aurum
KEGG pathway maur00900
Organism: Microbacterium aurum (Prokaryotes > Bacteria > Actinomycetota > Microbacterium)
Genes are placed on KEGG's reference pathway by orthology. The organism may not use every step.
Class: Metabolism > Metabolism of terpenoids and polyketides

C5 isoprenoid biosynthesis, non-mevalonate pathway (module M00096, complete in this genome)
Step 1: D-Glyceraldehyde 3-phosphate + Pyruvate <=> 1-Deoxy-D-xylulose 5-phosphate. Pyruvate + D-Glyceraldehyde 3-phosphate <=> 1-Deoxy-D-xylulose 5-phosphate + CO2 (R05636, EC 2.2.1.7). Catalysed by 1-deoxy-D-xylulose-5-phosphate synthase: BOH66_09830.
Step 2: 1-Deoxy-D-xylulose 5-phosphate => 2-C-Methyl-D-erythritol 4-phosphate. 2-C-Methyl-D-erythritol 4-phosphate + NADP+ <=> 1-Deoxy-D-xylulose 5-phosphate + NADPH + H+ (R05688, EC 1.1.1.267). Catalysed by 1-deoxy-D-xylulose-5-phosphate reductoisomerase: BOH66_12190.
Step 3: 2-C-Methyl-D-erythritol 4-phosphate => 4-(Cytidine 5'-diphospho)-2-C-methyl-D-erythritol. 2-C-Methyl-D-erythritol 4-phosphate + CTP <=> 4-(Cytidine 5'-diphospho)-2-C-methyl-D-erythritol + Diphosphate (R05633, EC 2.7.7.60). Catalysed by 2-C-methyl-D-erythritol 4-phosphate cytidylyltransferase / 2-C-methyl-D-erythritol 2,4-cyclodiphosphate synthase: BOH66_05595.
Step 4: 4-(Cytidine 5'-diphospho)-2-C-methyl-D-erythritol => 2-Phospho-4-(cytidine 5'-diphospho)-2-C-methyl-D-erythritol. 4-(Cytidine 5'-diphospho)-2-C-methyl-D-erythritol + ATP <=> 2-Phospho-4-(cytidine 5'-diphospho)-2-C-methyl-D-erythritol + ADP (R05634, EC 2.7.1.148). Catalysed by 4-diphosphocytidyl-2-C-methyl-D-erythritol kinase: BOH66_06785.
Step 5: 2-Phospho-4-(cytidine 5'-diphospho)-2-C-methyl-D-erythritol => 2-C-Methyl-D-erythritol 2,4-cyclodiphosphate. 2-Phospho-4-(cytidine 5'-diphospho)-2-C-methyl-D-erythritol <=> 2-C-Methyl-D-erythritol 2,4-cyclodiphosphate + CMP (R05637, EC 4.6.1.12). Catalysed by 2-C-methyl-D-erythritol 4-phosphate cytidylyltransferase / 2-C-methyl-D-erythritol 2,4-cyclodiphosphate synthase: BOH66_05595.
Step 6: 2-C-Methyl-D-erythritol 2,4-cyclodiphosphate => 1-Hydroxy-2-methyl-2-butenyl 4-diphosphate. 2-C-Methyl-D-erythritol 2,4-cyclodiphosphate + 2 Reduced ferredoxin <=> 1-Hydroxy-2-methyl-2-butenyl 4-diphosphate + H2O + 2 Oxidized ferredoxin (R08689, EC 1.17.7.1). Catalysed by (E)-4-hydroxy-3-methylbut-2-enyl-diphosphate synthase: BOH66_12145. Alternatively: 1-Hydroxy-2-methyl-2-butenyl 4-diphosphate + H2O + Oxidized flavodoxin <=> 2-C-Methyl-D-erythritol 2,4-cyclodiphosphate + Reduced flavodoxin (R10859, EC 1.17.7.3). Catalysed by (E)-4-hydroxy-3-methylbut-2-enyl-diphosphate synthase: BOH66_12145.
Step 7: 1-Hydroxy-2-methyl-2-butenyl 4-diphosphate => Isopentenyl diphosphate. 1-Hydroxy-2-methyl-2-butenyl 4-diphosphate + 2 Reduced ferredoxin + 2 H+ <=> Isopentenyl diphosphate + 2 Oxidized ferredoxin + H2O (R05884, EC 1.17.7.4). Catalysed by 4-hydroxy-3-methylbut-2-en-1-yl diphosphate reductase: BOH66_07165.
Step 8: Isopentenyl diphosphate <=> Dimethylallyl diphosphate (R01123, EC 5.3.3.2). Catalysed by isopentenyl-diphosphate Delta-isomerase: BOH66_07590.

C10-C20 isoprenoid biosynthesis, bacteria (module M00364, complete in this genome)
Step 1: Dimethylallyl diphosphate + Isopentenyl diphosphate => Geranyl diphosphate. Dimethylallyl diphosphate + Isopentenyl diphosphate <=> Diphosphate + Geranyl diphosphate (R01658, EC 2.5.1.1). Catalysed by geranylgeranyl diphosphate synthase, type I: BOH66_11060; geranylgeranyl diphosphate synthase, type II: BOH66_07585.
Step 2: Geranyl diphosphate + Isopentenyl diphosphate => trans,trans-Farnesyl diphosphate. Geranyl diphosphate + Isopentenyl diphosphate <=> Diphosphate + trans,trans-Farnesyl diphosphate (R02003, EC 2.5.1.10). Catalysed by geranylgeranyl diphosphate synthase, type I: BOH66_11060; geranylgeranyl diphosphate synthase, type II: BOH66_07585.
Step 3: trans,trans-Farnesyl diphosphate + Isopentenyl diphosphate => Geranylgeranyl diphosphate. trans,trans-Farnesyl diphosphate + Isopentenyl diphosphate <=> Diphosphate + Geranylgeranyl diphosphate (R02061, EC 2.5.1.29). Catalysed by geranylgeranyl diphosphate synthase, type I: BOH66_11060; geranylgeranyl diphosphate synthase, type II: BOH66_07585.

Further reactions
* Acetyl-CoA <=> Acetoacetyl-CoA. 2 Acetyl-CoA <=> CoA + Acetoacetyl-CoA (R00238, EC 2.3.1.9). Catalysed by acetyl-CoA C-acetyltransferase: BOH66_08120, BOH66_01345, BOH66_14930.
* Geranyl diphosphate + Isopentenyl diphosphate => 2-cis,6-trans-Farnesyl diphosphate. Geranyl diphosphate + Isopentenyl diphosphate <=> 2-cis,6-trans-Farnesyl diphosphate + Diphosphate (R08528, EC 2.5.1.68). Catalysed by short-chain Z-isoprenyl diphosphate synthase: BOH66_07115.
* 1-Hydroxy-2-methyl-2-butenyl 4-diphosphate => Dimethylallyl diphosphate. Dimethylallyl diphosphate + 2 Oxidized ferredoxin + H2O <=> 1-Hydroxy-2-methyl-2-butenyl 4-diphosphate + 2 Reduced ferredoxin + 2 H+ (R08210, EC 1.17.7.4). Catalysed by 4-hydroxy-3-methylbut-2-en-1-yl diphosphate reductase: BOH66_07165.
* trans,trans-Farnesyl diphosphate => di-trans,poly-cis-Undecaprenyl diphosphate. trans,trans-Farnesyl diphosphate + 8 Isopentenyl diphosphate <=> di-trans,poly-cis-Undecaprenyl diphosphate + 8 Diphosphate (R06447, EC 2.5.1.31). Catalysed by undecaprenyl diphosphate synthase: BOH66_09480.

Modules complete in this genome
* C10-C20 isoprenoid biosynthesis, bacteria (M00364)
* C10-C20 isoprenoid biosynthesis, archaea (M00365)
* C5 isoprenoid biosynthesis, non-mevalonate pathway (M00096)
